A KEGG organism pathway
Organism: Iocasia frigidifontis (Prokaryotes > Bacteria > Clostridia > Iocasia)
Genes are placed on KEGG's reference pathway by orthology. The organism may not use every step.

[Reactions]
  L-Leucine <=> 4-Methyl-2-oxopentanoate. L-Leucine + 2-Oxoglutarate <=> 4-Methyl-2-oxopentanoate + L-Glutamate (R01090, EC 2.6.1.42). Catalysed by branched-chain amino acid aminotransferase: GM661_11040.
  Enzyme N6-(dihydrolipoyl)lysine => Enzyme N6-(lipoyl)lysine. Enzyme N6-(dihydrolipoyl)lysine + NAD+ <=> Enzyme N6-(lipoyl)lysine + NADH + H+ (R07618, EC 1.8.1.4). Catalysed by dihydrolipoyl dehydrogenase: lpdA (GM661_12095).
  (S)-2-Methylbutanoyl-CoA => 2-Methylbut-2-enoyl-CoA. (S)-2-Methylbutanoyl-CoA + Acceptor <=> 2-Methylbut-2-enoyl-CoA + Reduced acceptor (R03172, EC 1.3.8.1). Catalysed by butyryl-CoA dehydrogenase: GM661_04880.
  Acetyl-CoA <=> Acetoacetyl-CoA. 2 Acetyl-CoA <=> CoA + Acetoacetyl-CoA (R00238, EC 2.3.1.9). Catalysed by acetyl-CoA C-acetyltransferase: GM661_04905, GM661_14640.
  2-Methylpropanoyl-CoA => 2-Methylprop-2-enoyl-CoA. 2-Methylpropanoyl-CoA + Acceptor <=> 2-Methylprop-2-enoyl-CoA + Reduced acceptor (R02661, EC 1.3.8.1). Catalysed by butyryl-CoA dehydrogenase: GM661_04880.
  (S)-Methylmalonate semialdehyde => Methylmalonate. (S)-Methylmalonate semialdehyde + NAD+ + H2O <=> Methylmalonate + NADH + H+ (R03869, EC 1.2.1.3). Catalysed by aldehyde dehydrogenase (NAD+): GM661_12200.
  L-Valine <=> 3-Methyl-2-oxobutanoic acid. L-Valine + 2-Oxoglutarate <=> 3-Methyl-2-oxobutanoic acid + L-Glutamate (R01214, EC 2.6.1.42). Catalysed by branched-chain amino acid aminotransferase: GM661_11040.
  L-Isoleucine <=> (S)-3-Methyl-2-oxopentanoic acid. L-Isoleucine + 2-Oxoglutarate <=> (S)-3-Methyl-2-oxopentanoic acid + L-Glutamate (R02199, EC 2.6.1.42). Catalysed by branched-chain amino acid aminotransferase: GM661_11040.

Name of this pathway: Valine, leucine and isoleucine degradation - Iocasia frigidifontis
KEGG pathway ifn00280
Class: Metabolism > Amino acid metabolism
